# Gprc5a
Organism: Mus musculus (translated from human by orthology)
Modification: phosphorylation
Evidence: text mining, prediction, high-throughput screens or automatic expansion of pathway diagrams; not curated as such by hand; the effect may be indirect

Proteins and sites reported downstream:
1. Ptk2: Tyr397 [REACH; PMID 27715394]; Tyr428 [REACH; PMID 27715394]